L-homocysteine biosynthesis in Pseudorhodobacter turbinis

Class: Amino-acid biosynthesis. Proteins placed by automatic annotation (unreviewed entries).

Sub-pathway: L-homocysteine from S-adenosyl-L-homocysteine
Step 1 of 1: adenosylhomocysteinase (EC 3.13.2.1). Genes: ahcY (EOK75_08940, A0A4P8EG99)
  S-adenosyl-L-homocysteine + H2O = L-homocysteine + adenosine [RHEA:21708]
